superpathway of guanosine nucleotides degradation (plants)

Organism: Capsicum annuum
Source: CannuumCyc enzyme list, placed on PMN pathways by enzyme name (computationally predicted pathway/genome database)

Steps:
[guanosine nucleotides degradation II]
1. GMP + H2O => guanosine + phosphate (EC 3.1.3.5; RXN-7609)
   no enzyme is linked to this step in the database
2. guanosine + H2O => D-ribofuranose + guanine (EC 3.2.2.1; RXN0-366)
   no enzyme is linked to this step in the database
3. H+ + H2O + guanine => xanthine + ammonium (EC 3.5.4.3; GUANINE-DEAMINASE-RXN)
   enzyme: guanine deaminase, encoded by CA08g10830
4. xanthine + NAD+ + H2O <=> urate + NADH + H+ (EC 1.17.1.4; RXN0-901)
   enzyme: xanthine:NAD+ oxidoreductase, encoded by CA11g11870
[guanosine nucleotides degradation I]
5. H+ + H2O + guanosine => ammonium + xanthosine (EC 3.5.4.15; GUANOSINE-DEAMINASE-RXN)
   no enzyme is linked to this step in the database
   follows step 1
6. xanthosine + H2O => D-ribofuranose + xanthine (EC 3.2.2.1; RXN0-363)
   no enzyme is linked to this step in the database

Genes (2): CA08g10830, CA11g11870

Identifier: PWY-6595
Pathway class: Guanosine Nucleotide Degradation
Part of: purine nucleotides degradation I (plants)
Sub-pathways: guanosine nucleotides degradation II; guanosine nucleotides degradation I
Linked pathways: urate -> urate conversion to allantoin I
Evidence in the reference record: curator inference

Summary (from the reference record of this pathway):
In most plants, purine nucleotides are completely degraded to CO2 and ammonia via the ureides (S)-(+)-allantoin and allantoate. This degradation proceeds via the intermediates xanthine and urate. The initial step of GMP degradation is the conversion of GMP to guanosine, which can be degraded to xanthine in two ways (via guanine or xanthosine) depending on the order in which a deaminase and a nucleosidase act. Studies in tea leaves and cultured Catharanthus roseus cells showed that guanosine deaminase activity was much higher than that of guanine deaminase. It indicates the degradation pathway of GMP via xanthosine is likely to be the major route in this plant. However, the guanosine deaminase enzymatic activity has not been reported from other sources. Regardless of the exact steps leading to its formation, xanthine is converted to urate by xanthine dehydrogenase [PMID 14726515], and the latter is converted to (S)-(+)-allantoin as described in urate conversion to allantoin I. The plant pathway is very similar to that found in mammals. However, mammals do not have the enzyme guanosine deaminase (EC 3.5.4.15) [PMID 14725335] (see purine nucleotides degradation II (aerobic)).
